Pathway: Lysine degradation - Roseovarius mucosus
KEGG pathway rmm00310
Organism: Roseovarius mucosus (Prokaryotes > Bacteria > Alphaproteobacteria > Roseovarius)
Derived from the reference map by orthology, which does not show that the pathway is active here.
Only part of this genome's gene assignments is listed here.
Class: Metabolism > Amino acid metabolism

[Reactions]
  5-Oxopentanoate <=> Glutarate. 5-Oxopentanoate + NAD+ + H2O <=> Glutarate + NADH + H+ (R02401, EC 1.2.1.20). Catalysed by succinate-semialdehyde dehydrogenase / glutarate-semialdehyde dehydrogenase: davD (ROSMUCSMR3_01784).
  Glutaryl-CoA => Crotonoyl-CoA. Glutaryl-CoA + Electron-transferring flavoprotein <=> Crotonoyl-CoA + Reduced electron-transferring flavoprotein + CO2 (R02488, EC 1.3.8.6). Catalysed by glutaryl-CoA dehydrogenase: mmgC (ROSMUCSMR3_00145).
  Crotonoyl-CoA => (S)-3-Hydroxybutanoyl-CoA. (S)-3-Hydroxybutanoyl-CoA <=> Crotonoyl-CoA + H2O (R03026, EC 4.2.1.17). Catalysed by 3-hydroxyacyl-CoA dehydrogenase / enoyl-CoA hydratase / 3-hydroxybutyryl-CoA epimerase: fadJ (ROSMUCSMR3_02392).
  (S)-3-Hydroxybutanoyl-CoA <=> Acetoacetyl-CoA. (S)-3-Hydroxybutanoyl-CoA + NAD+ <=> Acetoacetyl-CoA + NADH + H+ (R01975, EC 1.1.1.35). Catalysed by 3-hydroxyacyl-CoA dehydrogenase / enoyl-CoA hydratase / 3-hydroxybutyryl-CoA epimerase: fadJ.
  Acetoacetyl-CoA => Acetyl-CoA. 2 Acetyl-CoA <=> CoA + Acetoacetyl-CoA (R00238, EC 2.3.1.9). Catalysed by acetyl-CoA C-acetyltransferase: bktB (ROSMUCSMR3_01845), phbA (ROSMUCSMR3_02368), fadA (ROSMUCSMR3_02391), thlA (ROSMUCSMR3_03092).
  Delta1-Piperideine-2-carboxylate => L-Pipecolate. L-Pipecolate + NADP+ <=> Delta1-Piperideine-2-carboxylate + NADPH + H+ (R02203, EC 1.5.1.21). Catalysed by delta1-piperideine-2-carboxylate reductase: ROSMUCSMR3_03764.
  L-Pipecolate => (S)-2,3,4,5-Tetrahydropyridine-2-carboxylate. (S)-2,3,4,5-Tetrahydropyridine-2-carboxylate <=> L-Pipecolate (R08414). Catalysed by L-pipecolate oxidase: puuB (ROSMUCSMR3_00146).
  [Dihydrolipoyllysine-residue succinyltransferase] S-glutaryldihydrolipoyllysine => Glutaryl-CoA. Glutaryl-CoA + Enzyme N6-(dihydrolipoyl)lysine <=> CoA + [Dihydrolipoyllysine-residue succinyltransferase] S-glutaryldihydrolipoyllysine (R02571, EC 2.3.1.61). Catalysed by 2-oxoglutarate dehydrogenase E2 component (dihydrolipoamide succinyltransferase): sucB (ROSMUCSMR3_02512).
  Enzyme N6-(dihydrolipoyl)lysine => Enzyme N6-(lipoyl)lysine. Enzyme N6-(dihydrolipoyl)lysine + NAD+ <=> Enzyme N6-(lipoyl)lysine + NADH + H+ (R07618, EC 1.8.1.4). Catalysed by dihydrolipoyl dehydrogenase: lpd (ROSMUCSMR3_00911), lpd3 (ROSMUCSMR3_02514).
  L-Lysine => N6-(L-1,3-Dicarboxypropyl)-L-lysine. N6-(L-1,3-Dicarboxypropyl)-L-lysine + NAD+ + H2O <=> L-Lysine + 2-Oxoglutarate + NADH + H+ (R00715, EC 1.5.1.7). Catalysed by saccharopine dehydrogenase (NAD+, L-lysine forming): ald (ROSMUCSMR3_00818).
  D-Lysine <=> 6-Amino-2-oxohexanoate. D-Lysine + 2-Oxo acid <=> 6-Amino-2-oxohexanoate + D-Amino acid (R02851, EC 2.6.1.21). Catalysed by D-alanine transaminase: dat (ROSMUCSMR3_02152).
  4-Trimethylammoniobutanal => 4-Trimethylammoniobutanoate. 4-Trimethylammoniobutanal + NAD+ + H2O <=> 4-Trimethylammoniobutanoate + NADH + H+ (R03283, EC 1.2.1.3). Catalysed by aldehyde dehydrogenase (NAD+): gbsA (ROSMUCSMR3_01667), ald (ROSMUCSMR3_02673).
